# Carbohydrate metabolism > starch metabolism > degradation > sugar translocation > maltose transporter (MEX)

Organism: Calamus simplicifolius
Source: MapMan bin assignment (PLAZA 5.0)

Genes assigned to this bin (2):
- CALSI_Maker00033849
- CALSI_Maker00038343

Identifier: 3.2.3.4.1
Parent bin: Carbohydrate metabolism > starch metabolism > degradation > sugar translocation
